Na+-translocating Fd:NADH oxidoreductase in Mariprofundus aestuarium CP-5

Genome GCF_002795805.1 (Other_Proteobacteria); 6 of 6 orthologous groups present.

- RnfA, Na+-translocating ferredoxin:NAD+ oxidoreductase RNF, RnfA subunit (COG4657; EC 7.2.1.2): Ga0123461_RS02750 (WP_100276937.1, 193 aa)
- RnfB, Na+-translocating ferredoxin:NAD+ oxidoreductase RNF, RnfB subunit (COG2878; EC 7.2.1.2): Ga0123461_RS02755 (WP_100276938.1, 194 aa)
- RnfC, Na+-translocating ferredoxin:NAD+ oxidoreductase  RNF, RnfC subunit (COG4656; EC 7.2.1.2): Ga0123461_RS02760 (WP_100276939.1, 515 aa)
- RnfD, Na+-translocating ferredoxin:NAD+ oxidoreductase  RNF, RnfD subunit (COG4658; EC 7.2.1.2): Ga0123461_RS02765 (WP_100276940.1, 355 aa)
- RnfE, Na+-translocating ferredoxin:NAD+ oxidoreductase  RNF, RnfE subunit (COG4660; EC 7.2.1.2): Ga0123461_RS02775 (WP_100276942.1, 215 aa)
- RnfG, Na+-translocating ferredoxin:NAD+ oxidoreductase RNF, RnfG subunit (COG4659; EC 7.2.1.2): Ga0123461_RS02770 (WP_100276941.1, 216 aa)
